Pathway: Oxidative phosphorylation - Colletotrichum fioriniae
KEGG pathway cfj00190
Organism: Colletotrichum fioriniae (Eukaryotes > Fungi > Ascomycetes > Sordariomycetes)
The steps and any description are KEGG's general ones. This genome's genes are matched to them by orthology.
Class: Metabolism > Energy metabolism

Reactions
  Succinate + Quinone => Fumarate + Hydroquinone. Quinone + Succinate <=> Hydroquinone + Fumarate (R02164, EC 1.3.5.1). Catalysed by succinate dehydrogenase (ubiquinone) flavoprotein subunit: CFIO01_08611; succinate dehydrogenase (ubiquinone) iron-sulfur subunit: CFIO01_08610; succinate dehydrogenase (ubiquinone) cytochrome b560 subunit: CFIO01_06484; succinate dehydrogenase (ubiquinone) membrane anchor subunit: CFIO01_08358.
  Ubiquinone + NADH + H+ => Ubiquinol + NAD+. Ubiquinone + NADH + H+ + 4 H+ <=> Ubiquinol + NAD+ + 4 H+ (R11945, EC 7.1.1.2). Catalysed by NADH dehydrogenase (ubiquinone) Fe-S protein 1: CFIO01_05496; NADH dehydrogenase (ubiquinone) Fe-S protein 2: CFIO01_04949; NADH dehydrogenase (ubiquinone) Fe-S protein 3: CFIO01_00531; NADH dehydrogenase (ubiquinone) Fe-S protein 7: CFIO01_05207, CFIO01_12099; NADH dehydrogenase (ubiquinone) Fe-S protein 8: CFIO01_01760; NADH dehydrogenase (ubiquinone) flavoprotein 1: CFIO01_11854; NADH dehydrogenase (ubiquinone) flavoprotein 2: CFIO01_13159.
  Ubiquinone + Succinate <=> Ubiquinol + Fumarate (R13223, EC 1.3.5.1). Catalysed by succinate dehydrogenase (ubiquinone) flavoprotein subunit: CFIO01_08611; succinate dehydrogenase (ubiquinone) iron-sulfur subunit: CFIO01_08610.

Other genes on the map
  CFIO01_00515: V-type proton ATPase subunit D [K02149]
  CFIO01_01084: inorganic pyrophosphatase [K01507; EC 3.6.1.1]
  CFIO01_01447: V-ATPase subunit C [K02148]
  CFIO01_01501: ATP synthase subunit J [K02142]
  CFIO01_01523: CHCH domain-containing protein [K03952]
  CFIO01_01761: acyl carrier protein [K03955]
  CFIO01_02360: ubiquinol-cytochrome C reductase complex 14kD subunit [K00417]
  CFIO01_02373: UcrQ family protein [K00418]
  CFIO01_02391: V-type proton ATPase proteolipid subunit [K02155]
  CFIO01_04047: NADH-ubiquinone oxidoreductase 40 kDa subunit [K03953]
  CFIO01_04262: hypothetical protein [K02154]
  CFIO01_04278: cytochrome c oxidase assembly protein CtaG/Cox11 [K02258]
  CFIO01_04288: V-type ATPase [K02147]
  CFIO01_04946: ATP synthase subunit 4 [K02127]
  CFIO01_04967: COX17 protein [K02260]
  CFIO01_05466: cytochrome c oxidase subunit 6B [K02267]
  CFIO01_05682: plasma-membrane proton-efflux P-type ATPase [K01535; EC 7.1.2.1]
  CFIO01_06066: ATP synthase [K02134]
  CFIO01_06366: cytochrome oxidase assembly protein [K02259; EC 1.17.99.9]
  CFIO01_06473: ATP synthase subunit C [K02128]
  CFIO01_06556: V-type proton ATPase subunit E [K02150]
  CFIO01_06562: cytochrome c [K08738]
  CFIO01_06588: ATP synthase F1 [K02137]
  CFIO01_06888: V-type proton ATPase proteolipid subunit 2 [K02155]
  CFIO01_07060: cytochrome c oxidase subunit COX9 [K02269]
  CFIO01_07231: hypothetical protein [K02135]
  CFIO01_07430: ATP synthase subunit alpha [K02132]
  CFIO01_07794: cytochrome b-c1 complex subunit Rieske [K00411; EC 7.1.1.8]
  CFIO01_07952: cytochrome-c oxidase chain VIIc [K02272]
  CFIO01_08213: zinc-finger domain-containing protein [K03939]
  CFIO01_08451: V-type proton ATPase subunit D [K02146]
  CFIO01_08544: NADH-ubiquinone oxidoreductase B12 subunit family protein [K03959]
  CFIO01_09394: cytochrome c oxidase subunit VIa [K02266]
  CFIO01_09415: protoheme IX farnesyltransferase [K02257; EC 2.5.1.141]
  CFIO01_09439: NADH:ubiquinone oxidoreductase 11.5kD subunit [K03938]
  CFIO01_09534: cytochrome c oxidase subunit Va [K02264]
  CFIO01_09574: hypothetical protein [K03885; EC 1.6.5.9]
  CFIO01_09674: hypothetical protein [K03946]
  CFIO01_09680: ATP synthase subunit D [K02138]
  CFIO01_09880: cytochrome c1 [K00413]
  CFIO01_10363: ATP synthase subunit C [K03661]
  CFIO01_10410: ATP synthase subunit H [K02153]
  CFIO01_10592: hypothetical protein [K03885; EC 1.6.5.9]
  CFIO01_10606: plasma-membrane proton-efflux P-type ATPase [K01535; EC 7.1.2.1]
  CFIO01_10636: NADH:ubiquinone oxidoreductase 20.1kD subunit [K03964]
  CFIO01_10669: ATP synthase subunit G [K02140]
  CFIO01_10690: cytochrome c oxidase polypeptide 5 [K02263]
  CFIO01_10693: ATP synthase F1 [K02133; EC 7.1.2.2]
  CFIO01_10813: peptidase M16 inactive domain-containing protein [K00415]
  CFIO01_11015: cytochrome c oxidase subunit Vb [K02265]
  CFIO01_11246: NADH-ubiquinone oxidoreductase B18 subunit [K03963]
  CFIO01_11395: V-type ATPase [K02152]
  CFIO01_11558: hypothetical protein [K02139]
  CFIO01_11559: hypothetical protein [K03937]
  CFIO01_11562: hypothetical protein [K03885; EC 1.6.5.9]
  CFIO01_11817: complex 1 protein [K03950]
  CFIO01_11918: ATP synthase complex subunit H [K02141]
  CFIO01_12066: ATP synthase subunit E [K01549]
  CFIO01_12545: V-type ATPase [K02145; EC 7.1.2.2]
  CFIO01_12577: V-type proton ATPase subunit F [K02151]
  CFIO01_12612: hypothetical protein [K02143]
  CFIO01_12621: ubiquinol-cytochrome C reductase [K00419]
  CFIO01_12764: V-ATPase subunit H [K02144]
  CFIO01_13236: inorganic pyrophosphatase [K01507; EC 3.6.1.1]
  CFIO01_13387: ATP synthase F1 [K02136]
  CFIO01_13464: hypothetical protein [K03885; EC 1.6.5.9]
  CFIO01_13688: V-type ATPase [K02155]
  CFIO01_13718: complex 1 protein [K03965]

Compounds on the reference map, across all species
H2O; ATP; NAD+; NADH; Oxygen; ADP; Orthophosphate; Diphosphate; Succinate; H+; Fumarate; Triphosphate

Modules complete in this genome
  NADH dehydrogenase (ubiquinone) Fe-S protein/flavoprotein complex, mitochondria (M00143)
  Succinate dehydrogenase (ubiquinone) (M00148)
